Glycolate biosynthesis in Pseudomonas syringae pv. coryli

Class: Organic acid metabolism. Proteins placed by automatic annotation (unreviewed entries).

Sub-pathway: glycolate from 2-phosphoglycolate
Step 1 of 1: phosphoglycolate phosphatase (EC 3.1.3.18). Genes: ALO75_02634 (A0A0P9PDJ4)
  2-phosphoglycolate + H2O = glycolate + phosphate [RHEA:14369]
